Ethanolamine degradation in Bradyrhizobium hipponense

Class: Amine and polyamine degradation. Proteins placed by automatic annotation (unreviewed entries).

Member: ethanolamine ammonia-lyase (EC 4.3.1.7). Genes: eutB (FXV83_30970, A0A5S4YH05), eutC (FXV83_30980, A0A5S4YQX6)
  ethanolamine = acetaldehyde + NH4(+) [RHEA:15313]
